Iron-sulfur cluster biosynthesis in Corallococcus llansteffanensis

Class: Cofactor biosynthesis. Proteins placed by automatic annotation (unreviewed entries).

Member: cysteine desulfurase (EC 2.8.1.7). Genes: iscS (D7V93_25840, A0A3A8PG68)
  (sulfur carrier)-H + L-cysteine = (sulfur carrier)-SH + L-alanine [RHEA:43892]
